Organism: Apostichopus japonicus. Proteins placed by automatic annotation (unreviewed entries).

Other members. Genes: BSL78_21972 (A0A2G8JZI9), BSL78_13049 (A0A2G8KQ24), BSL78_01826 (A0A2G8LLY1)

Pathway: protein sumoylation (protein modification) in Apostichopus japonicus.
